One subsystem of 1347903.3 (emmamglass/ProbioticsAndWomensHealth), a genome-scale metabolic model of Lederbergia wuyishanensis: 3 reactions and 5 genes.
The model file names no subsystems; reactions are grouped by the subsystem or pathway that their identifiers have in BiGG, VMH, KEGG or MetaCyc, so a group may be only a fragment of its pathway.
Gene identifiers with a prefix, such as bcy:Bcer98_1563, appear to be sequence matches in KEGG and can belong to other species.

- L-Alanine <=> D-Alanine in the cytosol. ALAR (EC 5.1.1.1), encoded by bcy:Bcer98_1563 or bcoa:BF29_1994 or rrs:RoseRS_2559.
- ATP + 2 D-Alanine => ADP + Phosphate + H+ + Ala-Ala in the cytosol. ALAALAr (EC 6.3.2.4), encoded by bon:A361_01385.
- 2-Oxoglutarate + D-Alanine <=> Pyruvate + D-Glutamate in the cytosol. D-Alanine Aminotransferase (EC 2.6.1.21), encoded by bfd:NCTC4823_01255.

Genes: bcy:Bcer98_1563, bcoa:BF29_1994, rrs:RoseRS_2559, bon:A361_01385, bfd:NCTC4823_01255

Subsystem: D-Alanine metabolism